Chromatin organisation > post-translational histone modification > histone deacetylation > HD1 histone deacetylase family > class-I histone deacetylase activities > HDA9-PWR deacetylation complex
Triticum aestivum, MapMan bin assignment (PLAZA 5.0)

Identifier: 12.3.2.1.1.1
Parent bin: Chromatin organisation > post-translational histone modification > histone deacetylation > HD1 histone deacetylase family > class-I histone deacetylase activities
Child terms with annotated genes: Chromatin organisation > post-translational histone modification > histone deacetylation > HD1 histone deacetylase family > class-I histone deacetylase activities > HDA9-PWR deacetylation complex > deacetylase component HDA9 (3); Chromatin organisation > post-translational histone modification > histone deacetylation > HD1 histone deacetylase family > class-I histone deacetylase activities > HDA9-PWR deacetylation complex > component PWR (3); Chromatin organisation > post-translational histone modification > histone deacetylation > HD1 histone deacetylase family > class-I histone deacetylase activities > HDA9-PWR deacetylation complex > component HOS15 (3)

Chromatin organisation > post-translational histone modification > histone deacetylation > HD1 histone deacetylase family > class-I histone deacetylase activities > HDA9-PWR deacetylation complex > deacetylase component HDA9 (3):
LOC123045390, LOC123053230, LOC123189139

Chromatin organisation > post-translational histone modification > histone deacetylation > HD1 histone deacetylase family > class-I histone deacetylase activities > HDA9-PWR deacetylation complex > component PWR (3):
- LOC123108621 (uncharacterized LOC123108621)
- LOC123180251 (uncharacterized LOC123180251)
- LOC123189381 (uncharacterized LOC123189381)

Chromatin organisation > post-translational histone modification > histone deacetylation > HD1 histone deacetylase family > class-I histone deacetylase activities > HDA9-PWR deacetylation complex > component HOS15 (3):
LOC123044814, LOC123052628, LOC123188478
